Dimethylallyl diphosphate biosynthesis in Oceanicola granulosus HTCC2516

Class: Isoprenoid biosynthesis. Proteins placed by automatic annotation (unreviewed entries).

Sub-pathway: dimethylallyl diphosphate from (2E)-4-hydroxy-3-methylbutenyl diphosphate
Step 1 of 1: 4-hydroxy-3-methylbut-2-enyl diphosphate reductase (EC 1.17.7.4). Genes: ispH (OG2516_09053, Q2CCN9)
  isopentenyl diphosphate + 2 oxidized [2Fe-2S]-[ferredoxin] + H2O = (2E)-4-hydroxy-3-methylbut-2-enyl diphosphate + 2 reduced [2Fe-2S]-[ferredoxin] + 2 H(+) [RHEA:24488]
  dimethylallyl diphosphate + 2 oxidized [2Fe-2S]-[ferredoxin] + H2O = (2E)-4-hydroxy-3-methylbut-2-enyl diphosphate + 2 reduced [2Fe-2S]-[ferredoxin] + 2 H(+) [RHEA:24825]
